Organism: Candidatus Nanopelagicus limnae. Proteins placed by automatic annotation (unreviewed entries).

Sub-pathway: protein N(6)-(lipoyl)lysine from octanoyl-[acyl-carrier-protein]
Step 1 of 2: lipoyl(octanoyl) transferase (EC 2.3.1.181). Genes: lipB (B1s21122_02670, A0A249JXL3)
  octanoyl-[ACP] + L-lysyl-[protein] = N(6)-octanoyl-L-lysyl-[protein] + holo-[ACP] + H(+) [RHEA:17665]
Step 2 of 2: lipoyl synthase (EC 2.8.1.8). Genes: lipA (B1s21122_02665, A0A249JXK3)
  [[Fe-S] cluster scaffold protein carrying a second [4Fe-4S](2+) cluster] + N(6)-octanoyl-L-lysyl-[protein] + 2 oxidized [2Fe-2S]-[ferredoxin] + 2 S-adenosyl-L-methionine + 4 H(+) = [[Fe-S] cluster scaffold protein] + N(6)-[(R)-dihydrolipoyl]-L-lysyl-[protein] + 4 Fe(3+) + 2 hydrogen sulfide + 2 5'-deoxyadenosine + 2 L-methionine + 2 reduced [2Fe-2S]-[ferredoxin] [RHEA:16585]

Pathway: protein lipoylation via endogenous pathway (protein modification) in Candidatus Nanopelagicus limnae.
